Regulon: OB08G22860 targets
Species: Oryza brachyantha
Database: PlantRegMap
Method: promoter scan with the factor's binding motif, no further support

Genes with the motif in their promoter (339):
OB01G33470, OB02G41380, OB12G26740, OB0275G10010, OB03G47330, OB04G10130, OB07G24730, OB02G19800, OB03G23060, OB06G34940, OB01G30380, OB07G28260, OB05G28690, OB01G40370, OB04G18440, OB12G26070, OB02G40170, OB01G10060, OB11G10440, OB08G12540, OB09G25020, OB07G13480, OB12G24760, OB06G24160, OB03G22970,
OB11G17720, OB04G20230, OB05G12870, OB02G11930, OB03G46340, OB08G17660, OB12G20180, EPlOBRG00000000208, OB01G53070, OB06G26860, OB03G40810, OB02G30190, OB01G48530, OB04G18700, OB03G22080, OB10G11170, OB07G28960, OB01G52620, OB06G10930, OB05G20190, OB12G14440, OB01G10820, OB08G25160, OB11G27770, OB01G40940,
OB0147G10020, OB10G19040, OB10G17380, OB01G26870, OB09G19780, OB0037G10280, OB01G12630, OB06G23510, OB07G29300, OB02G19630, OB05G16940, OB04G24990, OB11G17240, OB02G40520, OB01G52610, OB05G14220, OB07G16820, OB02G23240, OB01G12570, OB06G10670, OB10G11290, OB10G21940, OB05G25640, OB05G27590, OB09G25070,
OB02G33710, OB09G22160, OB06G21130, OB07G20160, OB03G43070, OB11G27520, EPlOBRG00000000151, EPlOBRG00000000057, OB04G16880, OB03G10250, OB11G25400, OB08G11170, OB01G51690, OB08G11160, OB10G22170, OB05G32810, OB12G16810, OB02G21740, OB03G46780, OB11G22060, OB08G24930, OB01G30360, OB04G15040, OB05G18400, EPlOBRG00000001837,
OB03G41710, OB01G54920, OB05G35290, EPlOBRG00000001165, OB06G34570, OB01G29790, OB12G24350, OB07G23540, OB08G10280, EPlOBRG00000000390, OB01G48830, OB05G33570, OB0066G10050, OB03G42540, OB02G44000, OB06G29050, OB06G13460, OB01G54740, OB01G30000, OB10G15330, OB03G40830, OB02G26650, OB12G11400, OB02G16360, OB03G29690,
OB07G32950, OB03G20100, OB04G24510, OB03G22690, OB09G15430, OB11G23640, OB11G25060, OB02G13890, OB07G12510, OB03G31350, OB03G43690, OB12G11840, OB01G24080, OB04G10470, OB06G31200, OB03G24680, OB02G10450, OB10G21750, OB09G13510, OB05G12980, OB01G30140, EPlOBRG00000001688, EPlOBRG00000000736, OB03G13770, OB09G19670,
OB07G28150, OB01G46250, OB03G30850, OB05G10340, OB04G15030, OB09G17720, OB06G29950, OB09G10260, OB04G10850, OB01G35630, EPlOBRG00000000016, OB07G15490, OB10G17030, OB10G14370, OB01G48300, OB10G21450, OB04G11000, OB02G10310, OB01G40590, OB01G46240, OB0086G10010, OB06G35140, OB05G12410, OB04G19260, OB02G31090,
OB08G16610, OB02G10290, OB01G29780, OB05G25430, OB02G45380, OB07G11450, OB11G15640, OB01G40440, OB10G21990, OB03G24950, OB09G25010, OB09G21960, OB01G40320, OB10G18630, OB02G22780, OB01G27460, OB07G28850, OB08G26930, OB06G11840, OB02G24260, OB01G49900, OB03G42280, OB03G19860, OB10G19050, OB07G31450,
OB08G26730, OB03G11240, OB05G30030, OB03G36820, OB04G32740, OB03G13610, OB04G20120, OB06G22200, OB03G19590, OB08G18450, OB03G26800, OB05G33200, OB02G16390, EPlOBRG00000000827, OB11G15260, OB06G18930, OB06G16270, OB05G13910, OB12G19770, OB02G35930, OB07G17130, OB03G13000, OB03G33230, OB11G13920, OB06G22440,
OB02G28860, OB04G19110, EPlOBRG00000001027, OB06G26110, EPlOBRG00000000900, OB09G18190, OB01G29770, OB12G13110, OB02G45090, OB02G28280, OB09G24780, OB03G42190, OB08G23770, OB04G21340, OB09G12820, OB04G16830, OB03G21390, OB08G27060, OB0047G10100, OB05G16140, OB01G35870, OB07G29200, OB05G11560, EPlOBRG00000001343, OB03G40200,
OB11G19170, OB08G17240, OB10G11840, OB09G23450, EPlOBRG00000000851, OB10G12280, OB08G26030, OB05G17310, OB04G11850, OB04G32200, OB10G23760, OB02G14530, OB07G31010, OB10G23770, OB02G39340, OB03G48840, OB06G12990, OB07G12310, OB07G32800, OB05G22220, OB02G41900, OB12G22610, OB10G14630, OB01G22240, OB03G47320,
OB0079G10030, OB02G44080, OB03G38340, OB09G25500, OB06G26580, OB10G16870, OB03G36750, OB01G27740, OB05G19500, EPlOBRG00000000910, OB05G18590, OB04G31860, EPlOBRG00000001802, OB01G48430, OB06G30170, OB08G16750, OB01G31720, NCS6, EPlOBRG00000001549, OB10G23210, OB02G36050, OB10G17820, OB03G27540, OB11G22770, OB10G18410,
OB03G10290, OB06G33950, OB07G16350, OB09G13580, OB05G21480, OB06G11140, OB11G13960, OB01G53990, OB12G13460, OB04G23170, OB06G18660, OB12G21300, OB03G13840, OB06G12700, OB04G16510, OB02G27020, OB09G12790, OB02G18270, OB04G26410, OB05G30820, OB06G24040, OB08G25560, OB07G17620, OB02G41190, OB10G21650,
OB06G16780, OB04G21250, OB11G24860, OB04G18960, OB03G31180, OB07G17650, OB0088G10020, OB08G12980, OB07G11350, OB04G29690, OB04G13740, OB07G32070, OB03G44040, OB02G24600
